Organism: Pseudofulvimonas gallinarii. Proteins placed by automatic annotation (unreviewed entries).

Sub-pathway: L-cysteine from L-serine
Step 2 of 2: cysteine synthase (EC 2.5.1.47). Genes: EDC25_10332 (A0A4S3KXP0)
  O-acetyl-L-serine + hydrogen sulfide = L-cysteine + acetate [RHEA:14829]

Pathway: L-cysteine biosynthesis (amino-acid biosynthesis) in Pseudofulvimonas gallinarii.
